Tetrahydrofolate biosynthesis in Gossypium australe

Class: Cofactor biosynthesis. Proteins placed by automatic annotation (unreviewed entries).

Sub-pathway: 4-aminobenzoate from chorismate
Step 1 of 2: aminodeoxychorismate synthase (EC 2.6.1.85). Genes: EPI10_022013 (A0A5B6WKN5)
  chorismate + L-glutamine = 4-amino-4-deoxychorismate + L-glutamate [RHEA:11672]

Sub-pathway: 5,6,7,8-tetrahydrofolate from 7,8-dihydrofolate
Step 1 of 1: dihydrofolate reductase (EC 1.5.1.3); thymidylate synthase (EC 2.1.1.45). Genes: EPI10_003042 (A0A5B6VG27)
  (6S)-5,6,7,8-tetrahydrofolate + NADP(+) = 7,8-dihydrofolate + NADPH + H(+) [RHEA:15009]
  dUMP + (6R)-5,10-methylene-5,6,7,8-tetrahydrofolate = 7,8-dihydrofolate + dTMP [RHEA:12104]

Not placed at a step:
Other members. Genes: EPI10_010150 (A0A5B6UA48), EPI10_003142 (A0A5B6VGG8), EPI10_033873 (A0A5B6XBX0)
